Organism: Utricularia gibba
Source: PlantRegMap
Method: promoter scan with the factor's binding motif, no further support

Genes with the motif in their promoter (321):
Scf00043.g4955, Scf00156.g10862, Scf00001.g311, Scf00268.g14226, Scf01275.g24381, Scf00134.g10086, Scf00177.g11593, Scf03821.g26299, Scf00125.g9687, Scf00045.g5059, Scf00827.g22067, Scf00033.g4101, Scf00554.g19386, Scf00834.g22110, Scf00076.g7133, Scf00019.g2668, Scf00147.g10508, Scf00063.g6391, Scf00400.g17007, Scf00009.g1516, Scf00054.g5769, Scf00385.g16723, Scf00285.g14651, Scf00011.g1792, Scf00156.g10849,
Scf00056.g5900, Scf00001.g210, Scf00238.g13512, Scf00157.g10906, Scf00156.g10850, Scf00077.g7148, Scf00013.g2035, Scf00743.g21346, Scf00710.g21041, Scf00488.g18515, Scf00775.g21643, Scf00029.g3648, Scf00002.g479, Scf00250.g13782, ctg23732.g27527, Scf00081.g7444, Scf00120.g9445, Scf01367.g24635, Scf00567.g19541, Scf00382.g16683, Scf00159.g10983, Scf00013.g2016, ctg11523.g26746, Scf00371.g16448, Scf00220.g12980,
Scf00169.g11380, Scf01275.g24380, Scf00592.g19864, Scf00390.g16810, Scf00133.g10013, Scf00092.g8001, Scf00044.g4969, Scf00021.g2919, Scf00166.g11276, Scf00027.g3443, Scf00439.g17689, Scf00338.g15778, Scf00682.g20764, Scf00115.g9175, Scf01513.g24975, Scf00049.g5381, Scf00041.g4728, Scf00246.g13691, Scf00984.g23115, Scf00970.g23034, Scf00696.g20906, ctg16746.g27146, Scf00018.g2635, Scf00014.g2136, Scf01027.g23342,
Scf00158.g10945, Scf00096.g8259, Scf00754.g21445, Scf00389.g16789, Scf00228.g13196, Scf00186.g11860, Scf00448.g17851, Scf00045.g5094, Scf00036.g4288, Scf01120.g23802, Scf00406.g17112, Scf00019.g2669, Scf00011.g1818, Scf00071.g6840, Scf00910.g22661, Scf00462.g18083, Scf00094.g8154, Scf00151.g10711, Scf00344.g15905, Scf00277.g14440, Scf00297.g14959, Scf01308.g24469, Scf00002.g444, Scf00053.g5704, Scf00034.g4159,
Scf01312.g24481, Scf00671.g20681, Scf01954.g25525, Scf00121.g9512, Scf00060.g6185, Scf00077.g7146, Scf00508.g18781, Scf00014.g2099, Scf00101.g8542, Scf00390.g16816, Scf00001.g197, Scf00139.g10243, Scf00083.g7542, Scf00072.g6903, Scf00146.g10467, Scf00293.g14812, Scf00021.g2918, Scf00790.g21783, Scf00368.g16396, Scf00268.g14227, Scf00052.g5601, Scf00520.g18978, Scf00003.g632, Scf00134.g10085, Scf00037.g4440,
Scf00333.g15674, Scf00444.g17777, Scf00037.g4417, Scf00078.g7257, ctg29536.g27755, Scf00092.g8007, Scf00285.g14659, Scf00051.g5553, Scf01689.g25236, Scf00100.g8420, Scf00406.g17115, Scf00115.g9174, Scf00241.g13571, Scf00003.g741, Scf01100.g23721, Scf00690.g20844, Scf00132.g9975, Scf00105.g8714, Scf00839.g22148, Scf00101.g8498, Scf00489.g18516, Scf01756.g25308, Scf00105.g8702, Scf00926.g22762, Scf00200.g12326,
Scf00080.g7331, Scf00117.g9280, Scf01733.g25289, Scf00858.g22295, Scf00094.g8170, Scf00036.g4335, Scf00021.g2957, Scf00151.g10669, Scf00569.g19574, Scf00078.g7240, Scf00413.g17233, Scf00105.g8703, Scf00124.g9618, Scf00453.g17930, Scf00250.g13790, Scf00146.g10494, Scf00082.g7496, Scf00129.g9862, Scf00493.g18569, Scf00116.g9258, Scf01985.g25547, Scf00154.g10803, Scf00830.g22084, Scf00279.g14494, Scf00028.g3596,
Scf00215.g12850, Scf00164.g11184, Scf00092.g8005, Scf00039.g4588, Scf00009.g1515, Scf01926.g25493, Scf00143.g10367, Scf00022.g3022, Scf00348.g15988, Scf00029.g3647, Scf00012.g1890, Scf00038.g4488, Scf00055.g5862, Scf00146.g10495, Scf00192.g12053, Scf00115.g9197, Scf00215.g12830, Scf00278.g14486, Scf00332.g15655, Scf00027.g3511, Scf00114.g9141, Scf00010.g1613, Scf04581.g26506, Scf01139.g23896, Scf00371.g16434,
Scf00233.g13359, Scf00078.g7241, Scf00033.g4034, Scf00082.g7462, Scf00780.g21683, Scf00706.g21002, Scf00088.g7807, Scf00982.g23102, Scf00098.g8382, Scf04387.g26451, Scf00254.g13897, Scf00082.g7495, Scf00275.g14403, Scf00293.g14814, Scf00005.g1009, Scf00004.g920, Scf00052.g5608, Scf00087.g7738, Scf00041.g4727, Scf00449.g17874, Scf00016.g2304, Scf01130.g23853, Scf00003.g605, Scf00203.g12448, ctg13893.g26962,
Scf00185.g11813, Scf00639.g20341, ctg22458.g27479, Scf00696.g20905, Scf00360.g16243, Scf00143.g10366, Scf00028.g3608, Scf00360.g16256, Scf00839.g22147, Scf00073.g6954, Scf00060.g6211, Scf04379.g26446, Scf00019.g2732, Scf00139.g10224, Scf00081.g7419, Scf00168.g11317, Scf00013.g1964, Scf00462.g18082, Scf00827.g22068, Scf00191.g12013, ctg14069.g26975, Scf00591.g19849, ctg16809.g27152, Scf00158.g10953, Scf00006.g1134,
Scf00512.g18842, Scf00094.g8148, Scf00019.g2743, Scf00056.g5901, Scf00382.g16682, Scf00003.g633, Scf00437.g17664, Scf00007.g1256, Scf00001.g186, Scf00073.g6931, Scf00785.g21744, Scf00025.g3301, Scf00023.g3097, Scf00124.g9656, Scf00277.g14441, Scf00190.g11975, Scf00222.g13040, Scf00037.g4423, Scf00116.g9266, Scf00314.g15286, Scf00014.g2100, Scf00018.g2617, Scf00285.g14658, ctg17025.g27163, Scf00319.g15379,
Scf01653.g25179, Scf00717.g21098, Scf00028.g3527, Scf00301.g15015, Scf00780.g21682, Scf03447.g26218, Scf00181.g11723, Scf00001.g68, Scf00025.g3300, Scf00208.g12618, Scf00197.g12219, Scf00027.g3446, Scf00107.g8825, Scf00457.g18016, Scf00530.g19077, Scf00082.g7450, Scf00111.g8981, Scf00728.g21211, Scf00156.g10861, Scf01170.g24030, Scf00330.g15605, Scf01509.g24966, Scf00214.g12797, Scf00082.g7454, Scf01125.g23830,
Scf00469.g18189, Scf00493.g18570, Scf00022.g2997, Scf00112.g9053, Scf00049.g5375, Scf00348.g15986, Scf01064.g23551, Scf00268.g14225, Scf00004.g921, Scf00060.g6159, Scf01663.g25197, Scf00090.g7935, Scf01118.g23792, Scf00194.g12114, Scf00032.g3954, Scf00365.g16340, Scf00024.g3247, Scf00101.g8497, Scf01050.g23471, Scf00039.g4587, Scf00040.g4690

Regulon: Scf00004.g899 targets
